Lipid metabolism > fatty acid biosynthesis > plastidial fatty acid synthase (ptFAS) system > enoyl-ACP reductase (ER)
Erigeron canadensis, MapMan bin assignment (PLAZA 5.0)

Identifier: 5.1.4.5
Parent bin: Lipid metabolism > fatty acid biosynthesis > plastidial fatty acid synthase (ptFAS) system

Genes assigned to this bin (4):
ECA233G3998 ECA234G1987 ECA234G3450 ECA236G4945
